Galactose metabolism in Methylobacterium oryzae CBMB20

Class: Carbohydrate metabolism. Proteins placed by automatic annotation (unreviewed entries).

Member: UDP-glucose 4-epimerase (EC 5.1.3.2). Genes: galE (MOC_0039, A0A089PZJ2)
  UDP-alpha-D-glucose = UDP-alpha-D-galactose [RHEA:22168]
